A KEGG organism pathway
Organism: Cyprinodon tularosa (White Sands pupfish) (Eukaryotes > Animals > Fishes > other Teleostei)
The steps and any description are KEGG's general ones. This genome's genes are matched to them by orthology.

## Reaction sequence 1
Step 1: trans,trans-Farnesyl diphosphate => Presqualene diphosphate. 2 trans,trans-Farnesyl diphosphate <=> Diphosphate + Presqualene diphosphate (R00702, EC 2.5.1.21). Catalysed by farnesyl-diphosphate farnesyltransferase: fdft1 (119785111).
Step 2: Presqualene diphosphate => Squalene. Presqualene diphosphate + NADPH + H+ <=> Diphosphate + Squalene + NADP+ (R02872, EC 2.5.1.21). Catalysed by farnesyl-diphosphate farnesyltransferase: fdft1.
Step 3: Squalene => (S)-2,3-Epoxysqualene. Squalene + Oxygen + [Reduced NADPH---hemoprotein reductase] <=> (S)-2,3-Epoxysqualene + [Oxidized NADPH---hemoprotein reductase] + H2O (R02874, EC 1.14.14.17). Catalysed by squalene monooxygenase: sqlea (119771395).
Step 4: (S)-2,3-Epoxysqualene <=> Lanosterol (R03199, EC 5.4.99.7). Catalysed by lanosterol synthase: lss (119774029).
Step 5: Lanosterol => 4,4-Dimethyl-5alpha-cholesta-8,14,24-trien-3beta-ol. Lanosterol + 3 [Reduced NADPH---hemoprotein reductase] + 3 Oxygen <=> 4,4-Dimethyl-5alpha-cholesta-8,14,24-trien-3beta-ol + Formate + 3 [Oxidized NADPH---hemoprotein reductase] + 4 H2O (R05640, EC 1.14.14.154). Catalysed by sterol 14alpha-demethylase: cyp51a1 (119779664).
Step 6: 4,4-Dimethyl-5alpha-cholesta-8,14,24-trien-3beta-ol => 14-Demethyllanosterol. 14-Demethyllanosterol + NADP+ <=> 4,4-Dimethyl-5alpha-cholesta-8,14,24-trien-3beta-ol + NADPH + H+ (R05639, EC 1.3.1.70). Catalysed by Delta14-sterol reductase: tm7sf2 (119788061); Delta14-sterol reductase (lamin-B receptor): lbr (119778740).
Step 7: 14-Demethyllanosterol => 4alpha-Methylzymosterol-4-carboxylate. 14-Demethyllanosterol + 6 Ferrocytochrome b5 + 3 Oxygen + 6 H+ <=> 4alpha-Methylzymosterol-4-carboxylate + 6 Ferricytochrome b5 + 4 H2O (R07509, EC 1.14.18.9). Catalysed by methylsterol monooxygenase: msmo1 (119774318).
Step 8: 4alpha-Methylzymosterol-4-carboxylate => 3-Keto-4-methylzymosterol. 4alpha-Methylzymosterol-4-carboxylate + NADP+ <=> 3-Keto-4-methylzymosterol + NADPH + H+ + CO2 (R07494, EC 1.1.1.170). Catalysed by sterol-4alpha-carboxylate 3-dehydrogenase (decarboxylating): nsdhl (119792450).
Step 9: 3-Keto-4-methylzymosterol => 4alpha-Methylzymosterol. 3-Keto-4-methylzymosterol + NADPH + H+ <=> 4alpha-Methylzymosterol + NADP+ (R07495, EC 1.1.1.270). Catalysed by 17beta-estradiol 17-dehydrogenase / 3beta-hydroxysteroid 3-dehydrogenase: 119789912, hsd17b7 (119790042).
Step 10: 4alpha-Methylzymosterol => 4alpha-Carboxy-5alpha-cholesta-8,24-dien-3beta-ol. 4alpha-Methylzymosterol + 6 Ferrocytochrome b5 + 3 Oxygen + 6 H+ <=> 4alpha-Carboxy-5alpha-cholesta-8,24-dien-3beta-ol + 6 Ferricytochrome b5 + 4 H2O (R12403, EC 1.14.18.9). Catalysed by methylsterol monooxygenase: msmo1.
Step 11: 4alpha-Carboxy-5alpha-cholesta-8,24-dien-3beta-ol => Zymosterone. 4alpha-Carboxy-5alpha-cholesta-8,24-dien-3beta-ol + NADP+ <=> Zymosterone + NADPH + H+ + CO2 (R12404, EC 1.1.1.170). Catalysed by sterol-4alpha-carboxylate 3-dehydrogenase (decarboxylating): nsdhl.
Step 12: Zymosterone => Zymosterol. Zymosterone + NADPH + H+ <=> Zymosterol + NADP+ (R12405, EC 1.1.1.270). Catalysed by 17beta-estradiol 17-dehydrogenase / 3beta-hydroxysteroid 3-dehydrogenase: 119789912, hsd17b7.
Step 13: Zymosterol <=> 5alpha-Cholest-8-en-3beta-ol. Zymosterol + NADPH + H+ <=> 5alpha-Cholest-8-en-3beta-ol + NADP+ (R07498, EC 1.3.1.72). Catalysed by Delta24-sterol reductase: dhcr24 (119772288).
Step 14: 5alpha-Cholest-8-en-3beta-ol => Lathosterol. Lathosterol <=> 5alpha-Cholest-8-en-3beta-ol (R03353, EC 5.3.3.5). Catalysed by cholestenol Delta-isomerase: 119785027.
Step 15: Lathosterol => 7-Dehydrocholesterol. Lathosterol + 2 Ferrocytochrome b5 + Oxygen + 2 H+ <=> 7-Dehydrocholesterol + 2 Ferricytochrome b5 + 2 H2O (R07215, EC 1.14.19.20). Catalysed by Delta7-sterol 5-desaturase: sc5d (119795555).
Step 16: 7-Dehydrocholesterol => Cholesterol. Cholesterol + NAD+ <=> 7-Dehydrocholesterol + NADH + H+ (R01451, EC 1.3.1.21). Catalysed by 7-dehydrocholesterol reductase: dhcr7 (119773098). Alternatively: Cholesterol + NADP+ <=> 7-Dehydrocholesterol + NADPH + H+ (R01456, EC 1.3.1.21). Catalysed by 7-dehydrocholesterol reductase: dhcr7.

## Reaction sequence 2
Step 1: 7-Dehydrocholesterol => Vitamin D3. 7-Dehydrocholesterol + hn <=> Vitamin D3 (R03311). Non-enzymatic.
Step 2: Vitamin D3 => Calcidiol. Calcidiol + [Oxidized NADPH---hemoprotein reductase] + H2O <=> Vitamin D3 + [Reduced NADPH---hemoprotein reductase] + Oxygen (R03611, EC 1.14.14.24). Catalysed by vitamin D 25-hydroxylase: cyp2r1 (119782678).
Step 3: Calcidiol => Calcitriol. Calcidiol + 2 Reduced adrenal ferredoxin + 2 H+ + Oxygen <=> Calcitriol + Oxidized adrenal ferredoxin + H2O (R03610, EC 1.14.15.18). Catalysed by calcidiol 1-monooxygenase (25-hydroxyvitamin D3 1alpha-hydroxylase): cyp27b1 (119795482).

## Further reactions
  Obtusifoliol => 4alpha-Methyl-5alpha-ergosta-8,14,24(28)-trien-3beta-ol. Obtusifoliol + 3 [Reduced NADPH---hemoprotein reductase] + 3 Oxygen <=> 4alpha-Methyl-5alpha-ergosta-8,14,24(28)-trien-3beta-ol + Formate + 3 [Oxidized NADPH---hemoprotein reductase] + 4 H2O (R05731, EC 1.14.14.154). Catalysed by sterol 14alpha-demethylase: cyp51a1.
  4alpha-Methyl-5alpha-ergosta-8,14,24(28)-trien-3beta-ol => 4alpha-Methylfecosterol. 4alpha-Methyl-5alpha-ergosta-8,14,24(28)-trien-3beta-ol + NADPH + H+ <=> 4alpha-Methylfecosterol + NADP+ (R07483, EC 1.3.1.70). Catalysed by Delta14-sterol reductase: tm7sf2.
  4alpha-Methylfecosterol <=> 24-Methylenelophenol (R07484, EC 5.3.3.5). Catalysed by cholestenol Delta-isomerase: 119785027.
  Delta7-Avenasterol => 5-Dehydroavenasterol. Delta7-Avenasterol + 2 Ferrocytochrome b5 + Oxygen + 2 H+ <=> 5-Dehydroavenasterol + 2 Ferricytochrome b5 + 2 H2O (R07486, EC 1.14.19.20). Catalysed by Delta7-sterol 5-desaturase: sc5d.
  5-Dehydroavenasterol <=> Isofucosterol (R07487, EC 1.3.1.21). Catalysed by 7-dehydrocholesterol reductase: dhcr7.
  Isofucosterol => beta-Sitosterol. Isofucosterol + NADPH + H+ <=> beta-Sitosterol + NADP+ (R07488, EC 1.3.1.-). Catalysed by Delta24-sterol reductase: dhcr24.
  Episterol => 5-Dehydroepisterol. Episterol + 2 Ferrocytochrome b5 + Oxygen + 2 H+ <=> 5-Dehydroepisterol + 2 Ferricytochrome b5 + 2 H2O (R07491, EC 1.14.19.20). Catalysed by Delta7-sterol 5-desaturase: sc5d.
  5-Dehydroepisterol <=> 24-Methylenecholesterol (R07492, EC 1.3.1.21). Catalysed by 7-dehydrocholesterol reductase: dhcr7.
  24-Methylenecholesterol => Campesterol. 24-Methylenecholesterol + NADPH + H+ <=> Campesterol + NADP+ (R07493, EC 1.3.1.-). Catalysed by Delta24-sterol reductase: dhcr24.
  Episterol => 5,7,24(28)-Ergostatrienol. Episterol + 2 Ferrocytochrome b5 + Oxygen + 2 H+ <=> 5,7,24(28)-Ergostatrienol + 2 Ferricytochrome b5 + 2 H2O (R07505). Catalysed by Delta7-sterol 5-desaturase: sc5d.
  24-Methylenecholesterol => 24-epi-Campesterol. 24-Methylenecholesterol + NADPH + H+ <=> 24-epi-Campesterol + NADP+ (R11096, EC 1.3.1.-). Catalysed by Delta24-sterol reductase: dhcr24.
  Lanosterol <=> 24,25-Dihydrolanosterol. Lanosterol + NADPH + H+ <=> 24,25-Dihydrolanosterol + NADP+ (R03689, EC 1.3.1.72). Catalysed by Delta24-sterol reductase: dhcr24.
  Lanosterol => 4,4-Dimethyl-5alpha-cholesta-8,14,24-trien-3beta-ol. Lanosterol + 6 Reduced ferredoxin + 6 H+ + 3 Oxygen <=> 4,4-Dimethyl-5alpha-cholesta-8,14,24-trien-3beta-ol + Formate + 6 Oxidized ferredoxin + 4 H2O (R12323, EC 1.14.15.36). Catalysed by sterol 14alpha-demethylase: cyp51a1.
  14-Demethyllanosterol <=> 4,4-Dimethyl-5alpha-cholesta-8-en-3beta-ol. 14-Demethyllanosterol + NADPH + H+ <=> 4,4-Dimethyl-5alpha-cholesta-8-en-3beta-ol + NADP+ (R07499, EC 1.3.1.72). Catalysed by Delta24-sterol reductase: dhcr24.
  Zymosterol <=> 5alpha-Cholesta-7,24-dien-3beta-ol (R04804, EC 5.3.3.5). Catalysed by cholestenol Delta-isomerase: 119785027.
  7-Dehydrodesmosterol <=> 7-Dehydrocholesterol. 7-Dehydrodesmosterol + NADPH + H+ <=> 7-Dehydrocholesterol + NADP+ (R07507, EC 1.3.1.72). Catalysed by Delta24-sterol reductase: dhcr24.
  Lathosterol <=> 5alpha-Cholesta-7,24-dien-3beta-ol. Lathosterol + NADP+ <=> 5alpha-Cholesta-7,24-dien-3beta-ol + NADPH + H+ (R05703, EC 1.3.1.72). Catalysed by Delta24-sterol reductase: dhcr24.
  Cholesterol <=> Desmosterol. Cholesterol + NADP+ <=> Desmosterol + H+ + NADPH (R01457, EC 1.3.1.72). Catalysed by Delta24-sterol reductase: dhcr24.
  Cholesterol <=> Cholesterol ester. Acyl-CoA + Cholesterol <=> CoA + Cholesterol ester (R01461, EC 2.3.1.26). Catalysed by sterol O-acyltransferase: soat1 (119780837), soat2 (119790317).
  Cholesterol ester => Cholesterol. Cholesterol ester + H2O <=> Cholesterol + Fatty acid (R01462, EC 3.1.1.13). Catalysed by lysosomal acid lipase/cholesteryl ester hydrolase: lipf (119792903); bile salt-stimulated lipase: 119772017, 119772083, 119776708.
  Calcidiol => Secalciferol. Calcidiol + 2 Reduced adrenal ferredoxin + 2 H+ + Oxygen <=> Secalciferol + 2 Oxidized adrenal ferredoxin + H2O (R09516, EC 1.14.15.16). Catalysed by vitamin D3 24-hydroxylase: cyp24a1 (119788661).
  Calcitriol => Calcitetrol. Calcitriol + 2 Reduced adrenal ferredoxin + 2 H+ + Oxygen <=> Calcitetrol + 2 Oxidized adrenal ferredoxin + H2O (R09515, EC 1.14.15.16). Catalysed by vitamin D3 24-hydroxylase: cyp24a1.

This pathway is Steroid biosynthesis - Cyprinodon tularosa (White Sands pupfish).
KEGG pathway ctul00100
Class: Metabolism > Lipid metabolism

## Modules complete in this genome
  Cholecalciferol biosynthesis (M00103)
  Cholesterol biosynthesis, FPP => cholesterol (M00101)
